Pyrimidine degradation in Gloeothece verrucosa PCC 7822

Genome GCF_000147335.1 (Cyanobacteriota); 6 of 7 orthologous groups present.

- SsuD, Pyrimidine monooxygenase RutA (COG2141; EC 1.14.99.46): CYAN7822_RS05425 (WP_245602694.1, 388 aa), CYAN7822_RS28155 (WP_013334371.1, 362 aa)
- PncA, Ureidoacrylate amidohydrolase (COG1335; EC 3.5.1.110): CYAN7822_RS25600 (WP_013325164.1, 200 aa)
- RidA, Enamine deaminase RidA (COG0251; EC 3.5.99.10): CYAN7822_RS09635 (WP_013322063.1, 130 aa), CYAN7822_RS13010 (WP_013322740.1, 128 aa), CYAN7822_RS21200 (WP_013324301.1, 145 aa), CYAN7822_RS29495 (WP_049802776.1, 127 aa)
- NfnB, Malonic semialdehyde reductase (COG0778; EC 1.1.1.298): CYAN7822_RS09350 (WP_013322006.1, 511 aa), CYAN7822_RS13815 (WP_013322890.1, 218 aa), CYAN7822_RS30080 (WP_013334726.1, 471 aa)
- YdfG, 3-hydroxy acid dehydrogenase (COG4221; 1.1.1.298;EC 1.1.1.381): CYAN7822_RS01640 (WP_013320495.1, 231 aa), CYAN7822_RS32180 (WP_013335075.1, 233 aa)
- RutF, NADH-flavin reductase (COG1853; EC 1.5.1.42): CYAN7822_RS12195 (WP_013322578.1, 160 aa), CYAN7822_RS13835 (WP_013322894.1, 575 aa), CYAN7822_RS13850 (WP_013322897.1, 572 aa), CYAN7822_RS17155 (WP_013323519.1, 576 aa), CYAN7822_RS17165 (WP_013323521.1, 576 aa), CYAN7822_RS21965 (WP_013324453.1, 202 aa)
Not found in this genome: UraA (COG2233)
